Pathway: Fatty acid biosynthesis - Geobacter sp. M21
KEGG pathway gem00061
Organism: Geobacter sp. M21 (Prokaryotes > Bacteria > Thermodesulfobacteriota > Geobacter)
Derived from the reference map by orthology, which does not show that the pathway is active here.
Class: Metabolism > Lipid metabolism

[Fatty acid biosynthesis, elongation (module M00083, complete in this genome)]
1. Acetyl-[acyl-carrier protein] + Malonyl-[acyl-carrier protein] => Acetoacetyl-[acp]. Acetyl-[acyl-carrier protein] + Malonyl-[acyl-carrier protein] <=> Acetoacetyl-[acp] + CO2 + Acyl-carrier protein (R04355, EC 2.3.1.179). Catalysed by 3-oxoacyl-[acyl-carrier-protein] synthase II: GM21_1158.
2. Acetoacetyl-[acp] <=> (3R)-3-Hydroxybutanoyl-[acyl-carrier protein]. (3R)-3-Hydroxybutanoyl-[acyl-carrier protein] + NADP+ <=> Acetoacetyl-[acp] + NADPH + H+ (R04533, EC 1.1.1.100). Catalysed by 3-oxoacyl-[acyl-carrier protein] reductase: GM21_1156, GM21_2821.
3. (3R)-3-Hydroxybutanoyl-[acyl-carrier protein] <=> But-2-enoyl-[acyl-carrier protein]. (3R)-3-Hydroxybutanoyl-[acyl-carrier protein] <=> But-2-enoyl-[acyl-carrier protein] + H2O (R04428, EC 4.2.1.59). Catalysed by 3-hydroxyacyl-[acyl-carrier-protein] dehydratase: GM21_3418.
4. But-2-enoyl-[acyl-carrier protein] <=> Butyryl-[acp]. Butyryl-[acp] + NAD+ <=> But-2-enoyl-[acyl-carrier protein] + NADH + H+ (R04429, EC 1.3.1.9). Catalysed by enoyl-[acyl-carrier protein] reductase I: GM21_1396. Alternatively: Butyryl-[acp] + NADP+ <=> But-2-enoyl-[acyl-carrier protein] + NADPH + H+ (R04430, EC 1.3.1.10). Catalysed by enoyl-[acyl-carrier protein] reductase I: GM21_1396.
5. Butyryl-[acp] + Malonyl-[acyl-carrier protein] => 3-Oxohexanoyl-[acp]. Butyryl-[acp] + Malonyl-[acyl-carrier protein] <=> 3-Oxohexanoyl-[acp] + CO2 + Acyl-carrier protein (R04952, EC 2.3.1.179). Catalysed by 3-oxoacyl-[acyl-carrier-protein] synthase II: GM21_1158.
6. 3-Oxohexanoyl-[acp] <=> (3R)-3-Hydroxyhexanoyl-[acyl-carrier protein]. (3R)-3-Hydroxyhexanoyl-[acyl-carrier protein] + NADP+ <=> 3-Oxohexanoyl-[acp] + NADPH + H+ (R04953, EC 1.1.1.100). Catalysed by 3-oxoacyl-[acyl-carrier protein] reductase: GM21_1156, GM21_2821.
7. (3R)-3-Hydroxyhexanoyl-[acyl-carrier protein] <=> trans-Hex-2-enoyl-[acp]. (3R)-3-Hydroxyhexanoyl-[acyl-carrier protein] <=> trans-Hex-2-enoyl-[acp] + H2O (R04954, EC 4.2.1.59). Catalysed by 3-hydroxyacyl-[acyl-carrier-protein] dehydratase: GM21_3418.
8. trans-Hex-2-enoyl-[acp] <=> Hexanoyl-[acp]. Hexanoyl-[acp] + NAD+ <=> trans-Hex-2-enoyl-[acp] + NADH + H+ (R04955, EC 1.3.1.9). Catalysed by enoyl-[acyl-carrier protein] reductase I: GM21_1396. Alternatively: Hexanoyl-[acp] + NADP+ <=> trans-Hex-2-enoyl-[acp] + NADPH + H+ (R04956, EC 1.3.1.10). Catalysed by enoyl-[acyl-carrier protein] reductase I: GM21_1396.
9. Hexanoyl-[acp] + Malonyl-[acyl-carrier protein] => 3-Oxooctanoyl-[acp]. Hexanoyl-[acp] + Malonyl-[acyl-carrier protein] <=> 3-Oxooctanoyl-[acp] + CO2 + Acyl-carrier protein (R04957, EC 2.3.1.179). Catalysed by 3-oxoacyl-[acyl-carrier-protein] synthase II: GM21_1158.
10. 3-Oxooctanoyl-[acp] <=> (3R)-3-Hydroxyoctanoyl-[acyl-carrier protein]. (3R)-3-Hydroxyoctanoyl-[acyl-carrier protein] + NADP+ <=> 3-Oxooctanoyl-[acp] + NADPH + H+ (R04536, EC 1.1.1.100). Catalysed by 3-oxoacyl-[acyl-carrier protein] reductase: GM21_1156, GM21_2821.
11. (3R)-3-Hydroxyoctanoyl-[acyl-carrier protein] <=> trans-Oct-2-enoyl-[acp]. (3R)-3-Hydroxyoctanoyl-[acyl-carrier protein] <=> trans-Oct-2-enoyl-[acp] + H2O (R04537, EC 4.2.1.59). Catalysed by 3-hydroxyacyl-[acyl-carrier-protein] dehydratase: GM21_3418.
12. trans-Oct-2-enoyl-[acp] <=> Octanoyl-[acp]. Octanoyl-[acp] + NAD+ <=> trans-Oct-2-enoyl-[acp] + NADH + H+ (R04958, EC 1.3.1.9). Catalysed by enoyl-[acyl-carrier protein] reductase I: GM21_1396. Alternatively: Octanoyl-[acp] + NADP+ <=> trans-Oct-2-enoyl-[acp] + NADPH + H+ (R04959, EC 1.3.1.10). Catalysed by enoyl-[acyl-carrier protein] reductase I: GM21_1396.
13. Octanoyl-[acp] + Malonyl-[acyl-carrier protein] => 3-Oxodecanoyl-[acp]. Octanoyl-[acp] + Malonyl-[acyl-carrier protein] <=> 3-Oxodecanoyl-[acp] + CO2 + Acyl-carrier protein (R04960, EC 2.3.1.179). Catalysed by 3-oxoacyl-[acyl-carrier-protein] synthase II: GM21_1158.
14. 3-Oxodecanoyl-[acp] <=> (3R)-3-Hydroxydecanoyl-[acyl-carrier protein]. (3R)-3-Hydroxydecanoyl-[acyl-carrier protein] + NADP+ <=> 3-Oxodecanoyl-[acp] + NADPH (R04534, EC 1.1.1.100). Catalysed by 3-oxoacyl-[acyl-carrier protein] reductase: GM21_1156, GM21_2821.
15. (3R)-3-Hydroxydecanoyl-[acyl-carrier protein] <=> trans-Dec-2-enoyl-[acp]. (3R)-3-Hydroxydecanoyl-[acyl-carrier protein] <=> trans-Dec-2-enoyl-[acp] + H2O (R04535, EC 4.2.1.59). Catalysed by 3-hydroxyacyl-[acyl-carrier-protein] dehydratase: GM21_3418.
16. trans-Dec-2-enoyl-[acp] <=> Decanoyl-[acp]. Decanoyl-[acp] + NAD+ <=> trans-Dec-2-enoyl-[acp] + NADH + H+ (R04961, EC 1.3.1.9). Catalysed by enoyl-[acyl-carrier protein] reductase I: GM21_1396. Alternatively: Decanoyl-[acp] + NADP+ <=> trans-Dec-2-enoyl-[acp] + NADPH + H+ (R04962, EC 1.3.1.10). Catalysed by enoyl-[acyl-carrier protein] reductase I: GM21_1396.
17. Decanoyl-[acp] + Malonyl-[acyl-carrier protein] => 3-Oxododecanoyl-[acp]. Decanoyl-[acp] + Malonyl-[acyl-carrier protein] <=> 3-Oxododecanoyl-[acp] + CO2 + Acyl-carrier protein (R04963, EC 2.3.1.179). Catalysed by 3-oxoacyl-[acyl-carrier-protein] synthase II: GM21_1158.
18. 3-Oxododecanoyl-[acp] <=> (3R)-3-Hydroxydodecanoyl-[acyl-carrier protein]. (3R)-3-Hydroxydodecanoyl-[acyl-carrier protein] + NADP+ <=> 3-Oxododecanoyl-[acp] + NADPH + H+ (R04964, EC 1.1.1.100). Catalysed by 3-oxoacyl-[acyl-carrier protein] reductase: GM21_1156, GM21_2821.
19. (3R)-3-Hydroxydodecanoyl-[acyl-carrier protein] <=> trans-Dodec-2-enoyl-[acp]. (3R)-3-Hydroxydodecanoyl-[acyl-carrier protein] <=> trans-Dodec-2-enoyl-[acp] + H2O (R04965, EC 4.2.1.59). Catalysed by 3-hydroxyacyl-[acyl-carrier-protein] dehydratase: GM21_3418.
20. trans-Dodec-2-enoyl-[acp] <=> Dodecanoyl-[acyl-carrier protein]. Dodecanoyl-[acyl-carrier protein] + NAD+ <=> trans-Dodec-2-enoyl-[acp] + NADH + H+ (R04724, EC 1.3.1.9). Catalysed by enoyl-[acyl-carrier protein] reductase I: GM21_1396. Alternatively: Dodecanoyl-[acyl-carrier protein] + NADP+ <=> trans-Dodec-2-enoyl-[acp] + NADPH + H+ (R04725, EC 1.3.1.10). Catalysed by enoyl-[acyl-carrier protein] reductase I: GM21_1396.
21. Dodecanoyl-[acyl-carrier protein] + Malonyl-[acyl-carrier protein] => 3-Oxotetradecanoyl-[acp]. Dodecanoyl-[acyl-carrier protein] + Malonyl-[acyl-carrier protein] <=> 3-Oxotetradecanoyl-[acp] + CO2 + Acyl-carrier protein (R04726, EC 2.3.1.179). Catalysed by 3-oxoacyl-[acyl-carrier-protein] synthase II: GM21_1158.
22. 3-Oxotetradecanoyl-[acp] <=> (3R)-3-Hydroxytetradecanoyl-[acyl-carrier protein]. (3R)-3-Hydroxytetradecanoyl-[acyl-carrier protein] + NADP+ <=> 3-Oxotetradecanoyl-[acp] + NADPH + H+ (R04566, EC 1.1.1.100). Catalysed by 3-oxoacyl-[acyl-carrier protein] reductase: GM21_1156, GM21_2821.
23. (3R)-3-Hydroxytetradecanoyl-[acyl-carrier protein] <=> trans-Tetradec-2-enoyl-[acp]. (3R)-3-Hydroxytetradecanoyl-[acyl-carrier protein] <=> trans-Tetradec-2-enoyl-[acp] + H2O (R04568, EC 4.2.1.59). Catalysed by 3-hydroxyacyl-[acyl-carrier-protein] dehydratase: GM21_3418.
24. trans-Tetradec-2-enoyl-[acp] <=> Tetradecanoyl-[acp]. Tetradecanoyl-[acp] + NAD+ <=> trans-Tetradec-2-enoyl-[acp] + NADH + H+ (R04966, EC 1.3.1.9). Catalysed by enoyl-[acyl-carrier protein] reductase I: GM21_1396. Alternatively: Tetradecanoyl-[acp] + NADP+ <=> trans-Tetradec-2-enoyl-[acp] + NADPH + H+ (R04967, EC 1.3.1.10). Catalysed by enoyl-[acyl-carrier protein] reductase I: GM21_1396.
25. Tetradecanoyl-[acp] + Malonyl-[acyl-carrier protein] => 3-Oxohexadecanoyl-[acp]. Tetradecanoyl-[acp] + Malonyl-[acyl-carrier protein] <=> 3-Oxohexadecanoyl-[acp] + CO2 + Acyl-carrier protein (R04968, EC 2.3.1.179). Catalysed by 3-oxoacyl-[acyl-carrier-protein] synthase II: GM21_1158.
26. 3-Oxohexadecanoyl-[acp] <=> (3R)-3-Hydroxypalmitoyl-[acyl-carrier protein]. (3R)-3-Hydroxypalmitoyl-[acyl-carrier protein] + NADP+ <=> 3-Oxohexadecanoyl-[acp] + NADPH + H+ (R04543, EC 1.1.1.100). Catalysed by 3-oxoacyl-[acyl-carrier protein] reductase: GM21_1156, GM21_2821.
27. (3R)-3-Hydroxypalmitoyl-[acyl-carrier protein] <=> trans-Hexadec-2-enoyl-[acp]. (3R)-3-Hydroxypalmitoyl-[acyl-carrier protein] <=> trans-Hexadec-2-enoyl-[acp] + H2O (R04544, EC 4.2.1.59). Catalysed by 3-hydroxyacyl-[acyl-carrier-protein] dehydratase: GM21_3418.
28. trans-Hexadec-2-enoyl-[acp] <=> Hexadecanoyl-[acp]. Hexadecanoyl-[acp] + NAD+ <=> trans-Hexadec-2-enoyl-[acp] + NADH + H+ (R04969, EC 1.3.1.9). Catalysed by enoyl-[acyl-carrier protein] reductase I: GM21_1396. Alternatively: Hexadecanoyl-[acp] + NADP+ <=> trans-Hexadec-2-enoyl-[acp] + NADPH + H+ (R04970, EC 1.3.1.10). Catalysed by enoyl-[acyl-carrier protein] reductase I: GM21_1396.

[Fatty acid biosynthesis, initiation (module M00082, complete in this genome)]
1. Acetyl-CoA <=> Malonyl-CoA. ATP + Acetyl-CoA + HCO3- <=> ADP + Orthophosphate + Malonyl-CoA (R00742, EC 6.4.1.2). Catalysed by acetyl-CoA carboxylase, biotin carboxylase subunit: GM21_2654; acetyl-CoA carboxylase carboxyl transferase subunit alpha: GM21_1170; acetyl-CoA carboxylase carboxyl transferase subunit beta: GM21_0896; acetyl-CoA carboxylase biotin carboxyl carrier protein: GM21_2655.
2. Malonyl-CoA => Malonyl-[acyl-carrier protein]. Malonyl-CoA + Acyl-carrier protein <=> CoA + Malonyl-[acyl-carrier protein] (R01626, EC 2.3.1.39). Catalysed by [acyl-carrier-protein] S-malonyltransferase: GM21_1155.
3. From the substrate of step 1: Acetyl-CoA => Acetyl-[acyl-carrier protein]. Reaction R01624. No gene is listed for this step.
4. Acetyl-[acyl-carrier protein] + Malonyl-[acyl-carrier protein] => Acetoacetyl-[acp]. Reaction R04355 (GM21_1158), as in step 1 of module M00083.
* Alternative to steps 3-4: Acetyl-CoA + Malonyl-[acyl-carrier protein] => Acetoacetyl-[acp]. Acetyl-CoA + Malonyl-[acyl-carrier protein] <=> Acetoacetyl-[acp] + CoA + CO2 (R10707, EC 2.3.1.180). Catalysed by 3-oxoacyl-[acyl-carrier-protein] synthase III: GM21_1154, GM21_4090.

[Further reactions]
* Hexadecanoic acid => Palmitoyl-CoA. ATP + Hexadecanoic acid + CoA <=> AMP + Palmitoyl-CoA + Diphosphate (R01280, EC 6.2.1.3). Catalysed by long-chain-fatty-acid---CoA ligase: GM21_2011, GM21_2093.
* Acyl-[acyl-carrier protein] + Malonyl-[acyl-carrier protein] => 3-Oxoacyl-[acyl-carrier protein]. Acyl-[acyl-carrier protein] + Malonyl-[acyl-carrier protein] <=> 3-Oxoacyl-[acyl-carrier protein] + CO2 + Acyl-carrier protein (R02768, EC 2.3.1.179). Catalysed by 3-oxoacyl-[acyl-carrier-protein] synthase II: GM21_1158.
* 3-Oxoacyl-[acyl-carrier protein] <=> (3R)-3-Hydroxyacyl-[acyl-carrier protein]. (3R)-3-Hydroxyacyl-[acyl-carrier protein] + NADP+ <=> 3-Oxoacyl-[acyl-carrier protein] + NADPH + H+ (R02767, EC 1.1.1.100). Catalysed by 3-oxoacyl-[acyl-carrier protein] reductase: GM21_1156, GM21_2821.
* (3R)-3-Hydroxyacyl-[acyl-carrier protein] <=> trans-2,3-Dehydroacyl-[acyl-carrier protein]. (3R)-3-Hydroxyacyl-[acyl-carrier protein] <=> trans-2,3-Dehydroacyl-[acyl-carrier protein] + H2O (R10208, EC 4.2.1.59). Catalysed by 3-hydroxyacyl-[acyl-carrier-protein] dehydratase: GM21_3418.
* trans-2,3-Dehydroacyl-[acyl-carrier protein] <=> Acyl-[acyl-carrier protein]. Acyl-[acyl-carrier protein] + NAD+ <=> trans-2,3-Dehydroacyl-[acyl-carrier protein] + NADH + H+ (R01403, EC 1.3.1.9). Catalysed by enoyl-[acyl-carrier protein] reductase I: GM21_1396.
* trans-2,3-Dehydroacyl-[acyl-carrier protein] <=> Acyl-[acyl-carrier protein]. Acyl-[acyl-carrier protein] + NADP+ <=> trans-2,3-Dehydroacyl-[acyl-carrier protein] + NADPH + H+ (R01404, EC 1.3.1.10). Catalysed by enoyl-[acyl-carrier protein] reductase I: GM21_1396.
* Hexadecanoyl-[acp] + Malonyl-[acyl-carrier protein] => 3-Oxostearoyl-[acp]. Hexadecanoyl-[acp] + Malonyl-[acyl-carrier protein] <=> 3-Oxostearoyl-[acp] + Acyl-carrier protein + CO2 (R07762, EC 2.3.1.179). Catalysed by 3-oxoacyl-[acyl-carrier-protein] synthase II: GM21_1158.
* 3-Oxostearoyl-[acp] <=> (3R)-3-Hydroxyoctadecanoyl-[acyl-carrier protein]. 3-Oxostearoyl-[acp] + NADPH + H+ <=> (3R)-3-Hydroxyoctadecanoyl-[acyl-carrier protein] + NADP+ (R07763, EC 1.1.1.100). Catalysed by 3-oxoacyl-[acyl-carrier protein] reductase: GM21_1156, GM21_2821.
* (3R)-3-Hydroxyoctadecanoyl-[acyl-carrier protein] <=> (2E)-Octadecenoyl-[acp]. (3R)-3-Hydroxyoctadecanoyl-[acyl-carrier protein] <=> (2E)-Octadecenoyl-[acp] + H2O (R07764, EC 2.3.1.-, 4.2.1.-). Catalysed by 3-hydroxyacyl-[acyl-carrier-protein] dehydratase: GM21_3418.
* (2E)-Octadecenoyl-[acp] <=> Octadecanoyl-[acyl-carrier protein]. (2E)-Octadecenoyl-[acp] + NADH + H+ <=> Octadecanoyl-[acyl-carrier protein] + NAD+ (R07765, EC 1.3.1.9). Catalysed by enoyl-[acyl-carrier protein] reductase I: GM21_1396.
* Long-chain fatty acid => Long-chain acyl-CoA. ATP + Long-chain fatty acid + CoA <=> AMP + Diphosphate + Long-chain acyl-CoA (R00390, EC 6.2.1.3). Catalysed by long-chain-fatty-acid---CoA ligase: GM21_2011, GM21_2093.

[Other genes on the map]
* GM21_0559: acyl carrier protein [K02078]
* GM21_1157: acyl carrier protein [K02078]

[Compounds on the reference map, across all species]
Acetyl-CoA; Malonyl-CoA; Palmitoyl-CoA; Acyl-[acyl-carrier protein]; Acyl-carrier protein; Hexadecanoic acid; Malonate; Long-chain fatty acid; 3-Oxoacyl-[acyl-carrier protein]; trans-2,3-Dehydroacyl-[acyl-carrier protein]; (9Z)-Octadecenoic acid; Oleoyl-[acyl-carrier protein]; Malonyl-[acyl-carrier protein]; (3R)-3-Hydroxyacyl-[acyl-carrier protein]; Octadecanoic acid; Decanoic acid; Dodecanoic acid; Long-chain acyl-CoA; Acetyl-[acyl-carrier protein]; Octadecanoyl-[acyl-carrier protein]; cis-Dec-3-enoyl-[acp]; But-2-enoyl-[acyl-carrier protein]; (3R)-3-Hydroxybutanoyl-[acyl-carrier protein]; (3R)-3-Hydroxydecanoyl-[acyl-carrier protein]; (3R)-3-Hydroxyoctanoyl-[acyl-carrier protein]; (3R)-3-Hydroxypalmitoyl-[acyl-carrier protein]; (3R)-3-Hydroxytetradecanoyl-[acyl-carrier protein]; Dodecanoyl-[acyl-carrier protein]; Acetoacetyl-[acp]; Butyryl-[acp]; 3-Oxohexanoyl-[acp]; (3R)-3-Hydroxyhexanoyl-[acyl-carrier protein]; trans-Hex-2-enoyl-[acp]; Hexanoyl-[acp]; 3-Oxooctanoyl-[acp]; trans-Oct-2-enoyl-[acp]; Octanoyl-[acp]; 3-Oxodecanoyl-[acp]; trans-Dec-2-enoyl-[acp]; Decanoyl-[acp]; 3-Oxododecanoyl-[acp]; (3R)-3-Hydroxydodecanoyl-[acyl-carrier protein]; trans-Dodec-2-enoyl-[acp]; 3-Oxotetradecanoyl-[acp]; trans-Tetradec-2-enoyl-[acp]; Tetradecanoyl-[acp]; 3-Oxohexadecanoyl-[acp]; trans-Hexadec-2-enoyl-[acp]; Hexadecanoyl-[acp]; Octanoic acid; Tetradecanoic acid; (9Z)-Hexadecenoic acid; 3-Oxostearoyl-[acp]; (3R)-3-Hydroxyoctadecanoyl-[acyl-carrier protein]; (2E)-Octadecenoyl-[acp]; Hexadecenoyl-[acyl-carrier protein]; Long-chain acyl-[acyl-carrier protein]; n-7 Unsaturated acyl-[acyl-carrier protein]

[Modules complete in this genome]
* beta-Oxidation, acyl-CoA synthesis (M00086)
* Fatty acid biosynthesis, initiation (M00082)
* Fatty acid biosynthesis, elongation (M00083)

[Related pathways]
* Citrate cycle (TCA cycle); Fatty acid degradation; beta-Alanine metabolism; Glycerolipid metabolism; Glycerophospholipid metabolism; Pyruvate metabolism; Lipoic acid metabolism
